Organism: Populus trichocarpa
Source: PlantGSEA

Genes (1):
Potri.002G092600

Gene list: KEGG_TRNA_MODIFICATION_GTPASE
tRNA modification GTPase
